A KEGG organism pathway
Organism: Acidithiobacillus ferridurans (Prokaryotes > Bacteria > other Pseudomonadota > Acidithiobacillus)
Projected from a reference pathway through KEGG orthologs, so not all of it need apply to this organism.

Interactions and regulation (reference wiring, genes placed by orthology):
- Key: -> activation, -| inhibition, => induced expression, =| repressed expression, --- binding, -+- dissociation, ..> indirect effect, -/- lost interaction, ... state change.
- AFERRID_09070 [glrK]/AFERRID_16850 [glrK] -> AFERRID_09050 [glrR]/AFERRID_16830 [glrR] (phosphorylation)
- AFERRID_29920 [rhlI] is linked to AFERRID_29900 [solR] via N-Octanoyl-L-homoserine lactone
- AFERRID_29900 [solR] => AFERRID_29920 [rhlI]

Genes:
- AFERRID_28530: RNA-binding protein Hfq [K03666]
- AFERRID_15450: Anthranilate synthase component 1 [K01657; EC 4.1.3.27]
- AFERRID_15460: Aminodeoxychorismate synthase component 2 [K01658; EC 4.1.3.27]
- AFERRID_29920: Acyl-homoserine-lactone synthase [K13061; EC 2.3.1.184]
- AFERRID_04620: hypothetical protein [K12990; EC 2.4.1.-]
- AFERRID_09070: Sensor histidine kinase GlrK [K07711; EC 2.7.13.3]
- AFERRID_16850: Sensor histidine kinase QseE [K07711; EC 2.7.13.3]
- AFERRID_09050: Transcriptional regulatory protein GlrR [K07715]
- AFERRID_16830: Transcriptional regulatory protein GlrR [K07715]
- AFERRID_03440: KDP operon transcriptional regulatory protein KdpE [K07667]
- AFERRID_01060: Glutamate decarboxylase [K01580; EC 4.1.1.15]
- AFERRID_01080: Glutamate/gamma-aminobutyrate antiporter [K20265]
- AFERRID_00310: Type IV secretion system protein VirB11 [K20527; EC 7.4.2.8]
- AFERRID_24240: Type IV secretion system protein VirB11 [K20527; EC 7.4.2.8]
- AFERRID_26430: Type IV secretion system protein VirB11 [K20527; EC 7.4.2.8]
- AFERRID_00280: hypothetical protein [K20528]
- AFERRID_24250: hypothetical protein [K20528]
- AFERRID_00270: hypothetical protein [K20529]
- AFERRID_24260: hypothetical protein [K20529]
- AFERRID_26470: hypothetical protein [K20529]
- AFERRID_00260: Type IV secretion system protein virB4 [K20530; EC 7.4.2.8]
- AFERRID_24270: Type IV secretion system protein virB4 [K20530; EC 7.4.2.8]
- AFERRID_26480: Type IV secretion system protein virB4 [K20530; EC 7.4.2.8]
- AFERRID_24290: hypothetical protein [K20266]
- AFERRID_26500: hypothetical protein [K20266]
- AFERRID_30250: hypothetical protein [K20266]
- AFERRID_24310: hypothetical protein [K07344]
- AFERRID_30230: hypothetical protein [K07344]
- AFERRID_24830: hypothetical protein [K20531]
- AFERRID_26600: hypothetical protein [K20531]
- AFERRID_30200: hypothetical protein [K20531]
- AFERRID_24840: hypothetical protein [K20532]
- AFERRID_24850: hypothetical protein [K20532]
- AFERRID_26610: hypothetical protein [K20532]
- AFERRID_26620: hypothetical protein [K20532]
- AFERRID_30190: hypothetical protein [K20532]
- AFERRID_24860: Type IV secretion system protein virB10 [K20533]
- AFERRID_26630: Type IV secretion system protein virB10 [K20533]
- AFERRID_30180: Type IV secretion system protein PtlG [K20533]
- AFERRID_29900: Transcriptional activator protein AnoR [K19666]
- AFERRID_11890: Long-chain-fatty-acid--CoA ligase FadD15 [K01897; EC 6.2.1.3]
- AFERRID_11020: Riboflavin biosynthesis protein RibD [K11752; EC 3.5.4.26, 1.1.1.193]
- AFERRID_21060: Outer membrane protein OprM [K18139]
- AFERRID_09370: Oligopeptide-binding protein AppA [K02035]
- AFERRID_09440: Oligopeptide-binding protein AppA [K02035]
- AFERRID_09430: Glutathione transport system permease protein GsiC [K02033]
- AFERRID_09420: Dipeptide transport system permease protein DppC [K02034]
- AFERRID_09410: Oligopeptide transport ATP-binding protein OppD [K02031]
- AFERRID_13900: Membrane protein insertase YidC [K03217]
- AFERRID_10910: Protein translocase subunit SecE [K03073]
- AFERRID_05870: Protein-export membrane protein SecG [K03075]
- AFERRID_10590: Protein translocase subunit SecY [K03076]
- AFERRID_02050: hypothetical protein [K03210]
- AFERRID_11850: Protein translocase subunit SecA [K03070; EC 7.4.2.8]
- AFERRID_07050: Signal recognition particle receptor FtsY [K03110]
- AFERRID_02610: Protein-export protein SecB [K03071]
- AFERRID_08070: Signal recognition particle protein [K03106; EC 3.6.5.4]

Name of this pathway: Quorum sensing - Acidithiobacillus ferridurans
KEGG pathway afj02024
Class: Cellular Processes > Cellular community - prokaryotes
